# Valine, leucine and isoleucine degradation - Kosmotoga pacifica
KEGG pathway kpf00280
Organism: Kosmotoga pacifica (Prokaryotes > Bacteria > Thermotogota > Kosmotoga)
Genes are placed on KEGG's reference pathway by orthology. The organism may not use every step.
Class: Metabolism > Amino acid metabolism

Propanoyl-CoA metabolism, propanoyl-CoA => succinyl-CoA (module M00741, partly present):
(1) Propanoyl-CoA => (S)-Methylmalonyl-CoA. Reaction R01859. No gene is listed for this step.
(2) (S)-Methylmalonyl-CoA <=> (R)-Methylmalonyl-CoA. (R)-Methylmalonyl-CoA <=> (S)-Methylmalonyl-CoA (R02765, EC 5.1.99.1). Catalysed by methylmalonyl-CoA/ethylmalonyl-CoA epimerase: IX53_04685.
(3) (R)-Methylmalonyl-CoA <=> Succinyl-CoA (R00833, EC 5.4.99.2). Catalysed by methylmalonyl-CoA mutase, N-terminal domain: IX53_04670; methylmalonyl-CoA mutase, C-terminal domain: IX53_04675.

Further reactions:
* L-Leucine <=> 4-Methyl-2-oxopentanoate. L-Leucine + 2-Oxoglutarate <=> 4-Methyl-2-oxopentanoate + L-Glutamate (R01090, EC 2.6.1.42). Catalysed by branched-chain amino acid aminotransferase: IX53_10155.
* Enzyme N6-(dihydrolipoyl)lysine => Enzyme N6-(lipoyl)lysine. Enzyme N6-(dihydrolipoyl)lysine + NAD+ <=> Enzyme N6-(lipoyl)lysine + NADH + H+ (R07618, EC 1.8.1.4). Catalysed by dihydrolipoyl dehydrogenase: IX53_03775.
* Acetyl-CoA <=> Acetoacetyl-CoA. 2 Acetyl-CoA <=> CoA + Acetoacetyl-CoA (R00238, EC 2.3.1.9). Catalysed by acetyl-CoA C-acetyltransferase: IX53_00845.
* L-Valine <=> 3-Methyl-2-oxobutanoic acid. L-Valine + 2-Oxoglutarate <=> 3-Methyl-2-oxobutanoic acid + L-Glutamate (R01214, EC 2.6.1.42). Catalysed by branched-chain amino acid aminotransferase: IX53_10155.
* L-Isoleucine <=> (S)-3-Methyl-2-oxopentanoic acid. L-Isoleucine + 2-Oxoglutarate <=> (S)-3-Methyl-2-oxopentanoic acid + L-Glutamate (R02199, EC 2.6.1.42). Catalysed by branched-chain amino acid aminotransferase: IX53_10155.
